L-phenylalanine biosynthesis in Butyricicoccus pullicaecorum 1.2

Class: Amino-acid biosynthesis. Proteins placed by automatic annotation (unreviewed entries).

Sub-pathway: phenylpyruvate from prephenate
Step 1 of 1: prephenate dehydratase (EC 4.2.1.51); chorismate mutase (EC 5.4.99.5). Genes: HMPREF1526_00136 (R8W8I2)
  prephenate + H(+) = 3-phenylpyruvate + CO2 + H2O [RHEA:21648]
  chorismate = prephenate [RHEA:13897]
